Organism: Afipia massiliensis. Proteins placed by automatic annotation (unreviewed entries).

Sub-pathway: thiamine phosphate from 4-amino-2-methyl-5-diphosphomethylpyrimidine and 4-methyl-5-(2-phosphoethyl)-thiazole
Step 1 of 1: thiamine phosphate synthase (EC 2.5.1.3). Genes: YH63_012500 (A0A4U6BTN2)
  4-methyl-5-(2-phosphooxyethyl)-thiazole + 4-amino-2-methyl-5-(diphosphooxymethyl)pyrimidine + H(+) = thiamine phosphate + diphosphate [RHEA:22328]
  2-(2-carboxy-4-methylthiazol-5-yl)ethyl phosphate + 4-amino-2-methyl-5-(diphosphooxymethyl)pyrimidine + 2 H(+) = thiamine phosphate + CO2 + diphosphate [RHEA:47848]
  2-[(2R,5Z)-2-carboxy-4-methylthiazol-5(2H)-ylidene]ethyl phosphate + 4-amino-2-methyl-5-(diphosphooxymethyl)pyrimidine + 2 H(+) = thiamine phosphate + CO2 + diphosphate [RHEA:47844]

Sub-pathway: thiamine diphosphate from thiamine phosphate
Step 1 of 1: thiamine-phosphate kinase (EC 2.7.4.16). Genes: thiL (YH63_016445, A0A4U6BTC5)
  thiamine phosphate + ATP = thiamine diphosphate + ADP [RHEA:15913]

Not placed at a step:
Member: phosphomethylpyrimidine synthase (EC 4.1.99.17). Genes: thiC (YH63_012495, A0A4V6BEB0)
  5-amino-1-(5-phospho-beta-D-ribosyl)imidazole + S-adenosyl-L-methionine = 4-amino-2-methyl-5-(phosphooxymethyl)pyrimidine + CO + 5'-deoxyadenosine + formate + L-methionine + 3 H(+) [RHEA:24840]
Member: thiazole synthase (EC 2.8.1.10). Genes: thiG (YH63_012505, A0A4U6BRL1)
  [ThiS sulfur-carrier protein]-C-terminal-Gly-aminoethanethioate + 2-iminoacetate + 1-deoxy-D-xylulose 5-phosphate = [ThiS sulfur-carrier protein]-C-terminal Gly-Gly + 2-[(2R,5Z)-2-carboxy-4-methylthiazol-5(2H)-ylidene]ethyl phosphate + 2 H2O + H(+) [RHEA:26297]
Member: aminopyrimidine aminohydrolase (EC 3.5.99.2). Genes: tenA (YH63_001850, A0A4U6BJF1)
  4-amino-5-aminomethyl-2-methylpyrimidine + H2O = 4-amino-5-hydroxymethyl-2-methylpyrimidine + NH4(+) [RHEA:31799]
  thiamine + H2O = 5-(2-hydroxyethyl)-4-methylthiazole + 4-amino-5-hydroxymethyl-2-methylpyrimidine + H(+) [RHEA:17509]
Other members. Genes: thiD (YH63_013860, A0A4U6BPS8)

Pathway: thiamine diphosphate biosynthesis (cofactor biosynthesis) in Afipia massiliensis.
